Heme O biosynthesis in Brochothrix thermosphacta

Class: Porphyrin-containing compound metabolism. Proteins placed by automatic annotation (unreviewed entries).

Sub-pathway: heme O from protoheme
Step 1 of 1: heme o synthase (EC 2.5.1.141). Genes: ctaB (CNY62_02275, A0A1D2K4I8)
  heme b + (2E,6E)-farnesyl diphosphate + H2O = Fe(II)-heme o + diphosphate [RHEA:28070]
